Organism: Sequoiadendron giganteum
Source: MapMan bin assignment (PLAZA 5.0)

Genes assigned to this bin (1):
- SEGI_36185

MapMan bin: Cell wall organisation > pectin > rhamnogalacturonan II > biosynthesis > 2-keto-3-deoxymanno-octulosonic acid (KDO) biosynthesis > CMP-KDO synthetase
Identifier: 21.3.3.1.2.3
Parent bin: Cell wall organisation > pectin > rhamnogalacturonan II > biosynthesis > 2-keto-3-deoxymanno-octulosonic acid (KDO) biosynthesis
